Acetyl-CoA biosynthesis in Hydrogenovibrio marinus

Class: Metabolic intermediate biosynthesis. Proteins placed by automatic annotation (unreviewed entries).

Sub-pathway: acetyl-CoA from acetate
Step 1 of 2: acetate kinase (EC 2.7.2.1). Genes: ackA (EI16_04730, A0A066ZZT2)
  acetate + ATP = acetyl phosphate + ADP [RHEA:11352]
